Pathway: Carbapenem biosynthesis - Lactococcus lactis subsp. lactis NCDO 2118
KEGG pathway llx00332
Organism: Lactococcus lactis subsp. lactis NCDO 2118 (Prokaryotes > Bacteria > Bacilli > Lactococcus)
Genes are placed on KEGG's reference pathway by orthology. The organism may not use every step.
Class: Metabolism > Biosynthesis of other secondary metabolites

Carbapenems are broad-spectrum beta-lactam antibiotics, which are often considered as the antibiotics of last resort. A naturally occurring carbapenem, thienamycin, was first discovered in Streptomyces cattleya. This diagram shows how a simple carbapenem, carbapenem-3-carboxylate, is synthesized from malonyl-CoA and pyrroline-5-carboxylate. For structurally complex carbapenems, such as thienamycin, olivanic acid, epi-thienamycin and carbapenems of the OA-6129 group, uncertainty remains about the mechanism and timing for the inversion of the C-5 carbapenam bridgehead, the desaturation of the C-2/C-3 bond and the attachment of the C-2 and C-6 side chains.

## Reactions
  L-Glutamate => L-Glutamyl 5-phosphate. ATP + L-Glutamate <=> ADP + L-Glutamyl 5-phosphate (R00239, EC 2.7.2.11). Catalysed by glutamate 5-kinase: proB (NCDO2118_1707).
  L-Glutamyl 5-phosphate => L-Glutamate 5-semialdehyde. L-Glutamate 5-semialdehyde + Orthophosphate + NADP+ <=> L-Glutamyl 5-phosphate + NADPH + H+ (R03313, EC 1.2.1.41). Catalysed by glutamate-5-semialdehyde dehydrogenase: proA (NCDO2118_1706).
